AGORA2 Shuttleworthia satelles DSM 14600: Pyruvate metabolism
Organism: Shuttleworthia satelles DSM 14600
13 reactions and 17 genes.

- Acetate + ATP <=> Acetyl phosphate + ADP in the cytosol. acetate kinase (EC 2.7.2.1), encoded by GCWU000342_RS04420.
- Acetyl-CoA + phosphate <=> Acetyl phosphate + CoA in the cytosol. phosphotransacetylase (EC 2.3.1.8), encoded by GCWU000342_RS05820.
- D-Glyceraldehyde + H+ + NADH <=> Glycerol + NAD+ in the cytosol. alcohol dehydrogenase (glycerol) (EC 1.1.1.1), encoded by GCWU000342_RS00545 or GCWU000342_RS09895.
- butanol + NAD+ <=> Butanal + H+ + NADH in the cytosol. alcohol dehydrogenase (butanol) (EC 1.1.1.-), encoded by GCWU000342_RS07735 and unknown gene.
- H2O + (R)-S-lactoylglutathionate(1-) => Reduced glutathione + H+ + D-lactate in the cytosol. Hydroxyacylglutathione Hydrolase (EC 3.1.2.6), encoded by GCWU000342_RS01865.
- D-lactate + NAD+ <=> H+ + NADH + Pyruvate in the cytosol. D-Lactate Dehydrogenase (EC 1.1.1.28), no gene assigned.
- CoA + Pyruvate => Acetyl-CoA + Formate in the cytosol. pyruvate formate lyase (EC 2.3.1.54), encoded by (GCWU000342_RS02700 or GCWU000342_RS09445) or (GCWU000342_RS02695 or GCWU000342_RS09455).
- Acetyl-CoA + Carboxybiotin-carboxyl-carrier protein => Holocarboxylase (biotin covalent bound to Lys residue of apoC) + Malonyl-CoA in the cytosol. Acetyl-CoA:carbon-dioxide ligase (ADP-forming) (EC 6.4.1.2), encoded by (GCWU000342_RS05205 or GCWU000342_RS01200) and (GCWU000342_RS01195 or GCWU000342_RS05205).
- Acetyl-CoA + CO2 + Reduced ferredoxin <=> CoA + Oxidized ferredoxin + H+ + Pyruvate in the cytosol. Pyruvate-flavodoxin oxidoreductase (EC 1.2.7.-) (EC 1.2.7.1), encoded by GCWU000342_RS03965.
- 2 Ferricytochrome c + L-lactate => 2 Ferrocytochrome C + 2 H+ + Pyruvate in the cytosol. L-Lactate dehydrogenase, irreversible, encoded by GCWU000342_RS05755.
- L-lactate + Ubiquinone-8 => Pyruvate + Ubiquinol-8 in the cytosol. L-Lactate dehydrogenase (ubiquinone) (EC 1.1.2.3), encoded by GCWU000342_RS05755.
- L-lactate + Menaquinone 8 => Menaquinol 8 + Pyruvate in the cytosol. L-Lactate dehydrogenase (menaquinone) (EC 1.1.2.3), encoded by GCWU000342_RS05755.
- Dihydroxyacetone phosphate => methylglyoxal + phosphate in the cytosol. Methylglyoxal Synthase (EC 4.2.3.3), encoded by GCWU000342_RS04785 or GCWU000342_RS00765.

Genes: GCWU000342_RS05205, GCWU000342_RS01200, GCWU000342_RS01195, GCWU000342_RS04420, GCWU000342_RS00545, GCWU000342_RS09895, GCWU000342_RS07735, GCWU000342_RS01865, GCWU000342_RS05755, GCWU000342_RS04785, GCWU000342_RS00765, GCWU000342_RS02700, GCWU000342_RS09445, GCWU000342_RS02695, GCWU000342_RS09455, GCWU000342_RS03965, GCWU000342_RS05820